# RNA processing > RNA chaperone activities > RNA chaperone (RZ1)

Organism: Ceratophyllum demersum
Source: MapMan bin assignment (PLAZA 5.0)

Genes assigned to this bin (2):
- CDE02G4598
- CDE09G0059

Identifier: 16.7.2
Parent bin: RNA processing > RNA chaperone activities
